fwgem Scytosiphon promiscuus MALE: L-glutamate degradation V (via hydroxyglutarate)
Organism: Scytosiphon promiscuus
4 reactions and 14 genes.

- 2 acetyl-CoA <=> acetoacetyl-CoA + CoA in the cytosol. Acetyl-CoA:acetyl-CoA C-acetyltransferase, encoded by (S_promiscuus_M_contig21_6197_1) or (S_promiscuus_M_contig44_13460_1) or (S_promiscuus_M_contig39_11944_1) or (S_promiscuus_M_contig14_2845_1) or (S_promiscuus_M_contig33_10474_1) or (S_promiscuus_M_contig18_4073_1).
- (S)-3-hydroxybutanoyl-CoA + NAD+ <=> acetoacetyl-CoA + NADH + H+ in the cytosol. 3-hydroxyacyl-CoA dehydrogenase, encoded by (S_promiscuus_M_contig21_6266_1) or (S_promiscuus_M_contig33_10474_1) or (S_promiscuus_M_contig30_9604_1) or (S_promiscuus_M_contig21_6197_1) or (S_promiscuus_M_contig4_12031_1) or (S_promiscuus_M_contig6_16309_1).
- H2O + L-glutamate + NAD+ <=> 2-oxoglutarate + ammonium + NADH + H+ in the cytosol. L-Glutamate:NAD+ oxidoreductase (deaminating), encoded by S_promiscuus_M_contig3_9394_1.
- (R)-2-hydroxyglutarate + NAD+ <=> 2-oxoglutarate + NADH + H+ in the cytosol. KETOGLUTREDUCT-RXN, encoded by (S_promiscuus_M_contig6_16363_1) or (S_promiscuus_M_contig7_17466_1) or (S_promiscuus_M_contig10_747_1).